Purine metabolism - Bacteroides uniformis
KEGG pathway bun00230
Organism: Bacteroides uniformis (Prokaryotes > Bacteria > Bacteroidota > Bacteroides)
The steps and any description are KEGG's general ones. This genome's genes are matched to them by orthology.
Class: Metabolism > Nucleotide metabolism

De novo purine biosynthesis, PRPP + glutamine => IMP (module M00048, partly present):
1. 5-Phospho-alpha-D-ribose 1-diphosphate + L-Glutamine => 5-Phosphoribosylamine. 5-Phosphoribosylamine + Diphosphate + L-Glutamate <=> L-Glutamine + 5-Phospho-alpha-D-ribose 1-diphosphate + H2O (R01072, EC 2.4.2.14). Catalysed by amidophosphoribosyltransferase: Bun01g_20790, Bun01g_28860.
2. 5-Phosphoribosylamine => 5'-Phosphoribosylglycinamide. ATP + 5-Phosphoribosylamine + Glycine <=> ADP + Orthophosphate + 5'-Phosphoribosylglycinamide (R04144, EC 6.3.4.13). Catalysed by phosphoribosylamine---glycine ligase: purD (Bun01g_06630).
3. 5'-Phosphoribosylglycinamide => 5'-Phosphoribosyl-N-formylglycinamide. 10-Formyltetrahydrofolate + 5'-Phosphoribosylglycinamide <=> Tetrahydrofolate + 5'-Phosphoribosyl-N-formylglycinamide (R04325, EC 2.1.2.2). Catalysed by phosphoribosylglycinamide formyltransferase 1: purN (Bun01g_09720). Alternatively: Formate + ATP + 5'-Phosphoribosylglycinamide <=> ADP + Orthophosphate + 5'-Phosphoribosyl-N-formylglycinamide (R06974, EC 6.3.1.21). Catalysed by phosphoribosylglycinamide formyltransferase 2: purT (Bun01g_28480).
4. 5'-Phosphoribosyl-N-formylglycinamide => 2-(Formamido)-N1-(5'-phosphoribosyl)acetamidine. ATP + 5'-Phosphoribosyl-N-formylglycinamide + L-Glutamine + H2O <=> ADP + Orthophosphate + 2-(Formamido)-N1-(5'-phosphoribosyl)acetamidine + L-Glutamate (R04463, EC 6.3.5.3). Catalysed by phosphoribosylformylglycinamidine synthase: purL (Bun01g_18840).
5. 2-(Formamido)-N1-(5'-phosphoribosyl)acetamidine => Aminoimidazole ribotide. ATP + 2-(Formamido)-N1-(5'-phosphoribosyl)acetamidine <=> ADP + Orthophosphate + Aminoimidazole ribotide (R04208, EC 6.3.3.1). Catalysed by phosphoribosylformylglycinamidine cyclo-ligase: Bun01g_16670.
6. Aminoimidazole ribotide => 5-Carboxyamino-1-(5-phospho-D-ribosyl)imidazole. Reaction R07404. No gene is listed for this step.
7. 5-Carboxyamino-1-(5-phospho-D-ribosyl)imidazole <=> 1-(5-Phospho-D-ribosyl)-5-amino-4-imidazolecarboxylate (R07405, EC 5.4.99.18). Catalysed by 5-(carboxyamino)imidazole ribonucleotide mutase: purE (Bun01g_04960).
8. 1-(5-Phospho-D-ribosyl)-5-amino-4-imidazolecarboxylate <=> 1-(5'-Phosphoribosyl)-5-amino-4-(N-succinocarboxamide)-imidazole. ATP + 1-(5-Phospho-D-ribosyl)-5-amino-4-imidazolecarboxylate + L-Aspartate <=> ADP + Orthophosphate + 1-(5'-Phosphoribosyl)-5-amino-4-(N-succinocarboxamide)-imidazole (R04591, EC 6.3.2.6). Catalysed by phosphoribosylaminoimidazole-succinocarboxamide synthase: purC (Bun01g_16740).
9. 1-(5'-Phosphoribosyl)-5-amino-4-(N-succinocarboxamide)-imidazole <=> 1-(5'-Phosphoribosyl)-5-amino-4-imidazolecarboxamide. 1-(5'-Phosphoribosyl)-5-amino-4-(N-succinocarboxamide)-imidazole <=> Fumarate + 1-(5'-Phosphoribosyl)-5-amino-4-imidazolecarboxamide (R04559, EC 4.3.2.2). Catalysed by adenylosuccinate lyase: Bun01g_01650.
10. 1-(5'-Phosphoribosyl)-5-amino-4-imidazolecarboxamide => 1-(5'-Phosphoribosyl)-5-formamido-4-imidazolecarboxamide. 10-Formyltetrahydrofolate + 1-(5'-Phosphoribosyl)-5-amino-4-imidazolecarboxamide <=> Tetrahydrofolate + 1-(5'-Phosphoribosyl)-5-formamido-4-imidazolecarboxamide (R04560, EC 2.1.2.3). Catalysed by phosphoribosylaminoimidazolecarboxamide formyltransferase / IMP cyclohydrolase: Bun01g_15440, purH (Bun01g_13400).
11. 1-(5'-Phosphoribosyl)-5-formamido-4-imidazolecarboxamide <=> IMP. IMP + H2O <=> 1-(5'-Phosphoribosyl)-5-formamido-4-imidazolecarboxamide (R01127, EC 3.5.4.10). Catalysed by phosphoribosylaminoimidazolecarboxamide formyltransferase / IMP cyclohydrolase: Bun01g_15440, purH.

Guanine ribonucleotide biosynthesis, IMP => GDP,GTP (module M00050, partly present):
1. IMP => Xanthosine 5'-phosphate. IMP + NAD+ + H2O <=> Xanthosine 5'-phosphate + NADH + H+ (R01130, EC 1.1.1.205). Catalysed by IMP dehydrogenase: guaB (Bun01g_01770).
2. Xanthosine 5'-phosphate => GMP. ATP + Xanthosine 5'-phosphate + Ammonia <=> AMP + Diphosphate + GMP (R01230, EC 6.3.5.2). Catalysed by GMP synthase (glutamine-hydrolysing): guaA (Bun01g_17240), guaA2 (Bun01g_17250). Alternatively: ATP + Xanthosine 5'-phosphate + L-Glutamine + H2O <=> AMP + Diphosphate + GMP + L-Glutamate (R01231, EC 6.3.5.2). Catalysed by GMP synthase (glutamine-hydrolysing): guaA, guaA2.
3. GMP <=> GDP. ATP + GMP <=> ADP + GDP (R00332, EC 2.7.4.8). Catalysed by guanylate kinase: gmk (Bun01g_36970).
4. GDP <=> GTP. Reaction R00330. No gene is listed for this step.

Adenine ribonucleotide degradation, AMP => Urate (module M00958, partly present):
1. AMP => IMP. Reaction R00181. No gene is listed for this step.
2. IMP => Inosine. IMP + H2O <=> Inosine + Orthophosphate (R01126, EC 3.1.3.5). Catalysed by 5'-nucleotidase: Bun01g_02790; 5'/3'-nucleotidase: surE (Bun01g_15380).
3. From the substrate of step 1: AMP => Adenosine. AMP + H2O <=> Adenosine + Orthophosphate (R00183, EC 3.1.3.5). Catalysed by 5'-nucleotidase: Bun01g_02790; 5'/3'-nucleotidase: surE.
4. Adenosine => Inosine. Adenosine + H2O <=> Inosine + Ammonia (R01560, EC 3.5.4.4). Catalysed by purine-nucleoside/S-methyl-5'-thioadenosine phosphorylase / adenosine deaminase: Bun01g_16780.
5. Inosine <=> Hypoxanthine. Inosine + Orthophosphate <=> Hypoxanthine + alpha-D-Ribose 1-phosphate (R01863, EC 2.4.2.1). Catalysed by purine-nucleoside phosphorylase: Bun01g_17730; purine-nucleoside/S-methyl-5'-thioadenosine phosphorylase / adenosine deaminase: Bun01g_16780.
6. Hypoxanthine => Xanthine. Reaction R01768 or R01769. No gene is listed for this step.
7. Xanthine => Urate. Reaction R02103 or R02107. No gene is listed for this step.

Adenine ribonucleotide biosynthesis, IMP => ADP,ATP (module M00049, partly present):
1. IMP => N6-(1,2-Dicarboxyethyl)-AMP. GTP + IMP + L-Aspartate <=> GDP + Orthophosphate + N6-(1,2-Dicarboxyethyl)-AMP (R01135, EC 6.3.4.4). Catalysed by adenylosuccinate synthase: purA (Bun01g_17900).
2. N6-(1,2-Dicarboxyethyl)-AMP => AMP. N6-(1,2-Dicarboxyethyl)-AMP <=> Fumarate + AMP (R01083, EC 4.3.2.2). Catalysed by adenylosuccinate lyase: Bun01g_01650.
3. AMP <=> ADP. ATP + AMP <=> 2 ADP (R00127, EC 2.7.4.3). Catalysed by adenylate kinase: adk (Bun01g_16800).
4. ADP <=> ATP. Reaction R00331. No gene is listed for this step.

Guanine ribonucleotide degradation, GMP => Urate (module M00959, partly present):
1. GMP => Guanosine. GMP + H2O <=> Guanosine + Orthophosphate (R01227, EC 3.1.3.5). Catalysed by 5'-nucleotidase: Bun01g_02790; 5'/3'-nucleotidase: surE.
2. Guanosine <=> Guanine. Guanosine + Orthophosphate <=> Guanine + alpha-D-Ribose 1-phosphate (R02147, EC 2.4.2.1). Catalysed by purine-nucleoside phosphorylase: Bun01g_17730; purine-nucleoside/S-methyl-5'-thioadenosine phosphorylase / adenosine deaminase: Bun01g_16780.
3. Guanine => Xanthine. Reaction R01676. No gene is listed for this step.
4. Xanthine => Urate. Reaction R02103 or R02107. No gene is listed for this step.

Further reactions:
D-Ribose 5-phosphate => 5-Phospho-alpha-D-ribose 1-diphosphate. ATP + D-Ribose 5-phosphate <=> AMP + 5-Phospho-alpha-D-ribose 1-diphosphate (R01049, EC 2.7.6.1). Catalysed by ribose-phosphate pyrophosphokinase: Bun01g_27100.
1-(5'-Phosphoribosyl)-5-amino-4-imidazolecarboxamide <=> 5-Amino-4-imidazolecarboxyamide. 1-(5'-Phosphoribosyl)-5-amino-4-imidazolecarboxamide + Diphosphate <=> 5-Amino-4-imidazolecarboxyamide + 5-Phospho-alpha-D-ribose 1-diphosphate (R04378, EC 2.4.2.7). Catalysed by adenine phosphoribosyltransferase: apt (Bun01g_08790).
AMP => Adenine. AMP + H2O <=> Adenine + D-Ribose 5-phosphate (R00182, EC 3.2.2.4). Catalysed by AMP nucleosidase: Bun01g_28120.
Hypoxanthine => IMP. IMP + Diphosphate <=> Hypoxanthine + 5-Phospho-alpha-D-ribose 1-diphosphate (R01132, EC 2.4.2.8). Catalysed by hypoxanthine phosphoribosyltransferase: Bun01g_16810.
Adenine <=> Deoxyadenosine. Deoxyadenosine + Orthophosphate <=> Adenine + 2-Deoxy-D-ribose 1-phosphate (R02557, EC 2.4.2.1). Catalysed by purine-nucleoside phosphorylase: Bun01g_17730.
dAMP <=> dADP. ATP + dAMP <=> ADP + dADP (R01547, EC 2.7.4.3). Catalysed by adenylate kinase: adk.
dAMP <=> Deoxyadenosine. dAMP + H2O <=> Deoxyadenosine + Orthophosphate (R02088, EC 3.1.3.5). Catalysed by 5'-nucleotidase: Bun01g_02790; 5'/3'-nucleotidase: surE.
Deoxyinosine <=> Hypoxanthine. Deoxyinosine + Orthophosphate <=> Hypoxanthine + 2-Deoxy-D-ribose 1-phosphate (R02748, EC 2.4.2.1). Catalysed by purine-nucleoside phosphorylase: Bun01g_17730.
AMP <=> Adenine. AMP + Diphosphate <=> Adenine + 5-Phospho-alpha-D-ribose 1-diphosphate (R00190, EC 2.4.2.7). Catalysed by adenine phosphoribosyltransferase: apt.
Adenosine <=> Adenine. Adenosine + Orthophosphate <=> Adenine + alpha-D-Ribose 1-phosphate (R01561, EC 2.4.2.1). Catalysed by purine-nucleoside phosphorylase: Bun01g_17730; purine-nucleoside/S-methyl-5'-thioadenosine phosphorylase / adenosine deaminase: Bun01g_16780.
Xanthine => Xanthosine 5'-phosphate. Xanthosine 5'-phosphate + Diphosphate <=> Xanthine + 5-Phospho-alpha-D-ribose 1-diphosphate (R02142, EC 2.4.2.8). Catalysed by hypoxanthine phosphoribosyltransferase: Bun01g_16810.
Xanthosine 5'-phosphate => Xanthosine. Xanthosine 5'-phosphate + H2O <=> Xanthosine + Orthophosphate (R02719, EC 3.1.3.5). Catalysed by 5'-nucleotidase: Bun01g_02790; 5'/3'-nucleotidase: surE.
Xanthosine <=> Xanthine. Xanthosine + Orthophosphate <=> Xanthine + alpha-D-Ribose 1-phosphate (R02297, EC 2.4.2.1). Catalysed by purine-nucleoside phosphorylase: Bun01g_17730.
ADP => dADP. dADP + Thioredoxin disulfide + H2O <=> Thioredoxin + ADP (R02017, EC 1.17.4.1). Catalysed by ribonucleoside-diphosphate reductase alpha chain: Bun01g_00030.
ATP => 3',5'-Cyclic AMP. ATP <=> 3',5'-Cyclic AMP + Diphosphate (R00089, EC 4.6.1.1). Catalysed by adenylate cyclase: Bun01g_04180.
ATP => dATP. ATP + Formate <=> dATP + CO2 + H2O (R11634, EC 1.1.98.6). Catalysed by ribonucleoside-triphosphate reductase (formate): Bun01g_29760.
Guanine => GMP. GMP + Diphosphate <=> Guanine + 5-Phospho-alpha-D-ribose 1-diphosphate (R01229, EC 2.4.2.8). Catalysed by hypoxanthine phosphoribosyltransferase: Bun01g_16810.
GDP => dGDP. dGDP + Thioredoxin disulfide + H2O <=> GDP + Thioredoxin (R02019, EC 1.17.4.1). Catalysed by ribonucleoside-diphosphate reductase alpha chain: Bun01g_00030.
dGTP => dGMP. dGTP + H2O <=> dGMP + Diphosphate (R01855, EC 3.6.1.-). Catalysed by XTP/dITP diphosphohydrolase: Bun01g_08050.
dGMP <=> Deoxyguanosine. dGMP + H2O <=> Deoxyguanosine + Orthophosphate (R01968, EC 3.1.3.5). Catalysed by 5'-nucleotidase: Bun01g_02790; 5'/3'-nucleotidase: surE.
dGMP <=> dGDP. ATP + dGMP <=> ADP + dGDP (R02090, EC 2.7.4.8). Catalysed by guanylate kinase: gmk.
N6-Succino-2-amino-2'-deoxyadenylate => dZMP. N6-Succino-2-amino-2'-deoxyadenylate <=> dZMP + Fumarate (R12851, EC 4.3.2.2). Catalysed by adenylosuccinate lyase: Bun01g_01650.
dZMP => dZDP. dZMP + ATP <=> dZDP + ADP (R12852, EC 2.7.4.8). Catalysed by guanylate kinase: gmk.
Deoxyguanosine <=> Guanine. Deoxyguanosine + Orthophosphate <=> Guanine + 2-Deoxy-D-ribose 1-phosphate (R01969, EC 2.4.2.1). Catalysed by purine-nucleoside phosphorylase: Bun01g_17730.
dGTP => Deoxyguanosine. dGTP + H2O <=> Deoxyguanosine + Triphosphate (R01856, EC 3.1.5.1). Catalysed by dGTPase: Bun01g_04340.
GTP => Guanosine 3'-diphosphate 5'-triphosphate. ATP + GTP <=> AMP + Guanosine 3'-diphosphate 5'-triphosphate (R00429, EC 2.7.6.5). Catalysed by GTP diphosphokinase / guanosine-3',5'-bis(diphosphate) 3'-diphosphatase: Bun01g_28500, Bun01g_15310.
Guanosine 3',5'-bis(diphosphate) <=> GDP. Guanosine 3',5'-bis(diphosphate) + H2O <=> GDP + Diphosphate (R00336, EC 3.1.7.2). Catalysed by GTP diphosphokinase / guanosine-3',5'-bis(diphosphate) 3'-diphosphatase: Bun01g_28500, Bun01g_15310.
GTP => 3',5'-Cyclic GMP. GTP <=> 3',5'-Cyclic GMP + Diphosphate (R00434, EC 4.6.1.1). Catalysed by adenylate cyclase: Bun01g_04180.
GTP => dGTP. GTP + Formate <=> dGTP + CO2 + H2O (R11633, EC 1.1.98.6). Catalysed by ribonucleoside-triphosphate reductase (formate): Bun01g_29760.
ITP => IMP. ITP + H2O <=> IMP + Diphosphate (R00720, EC 3.6.1.66). Catalysed by XTP/dITP diphosphohydrolase: Bun01g_08050.
alpha-D-Ribose 1-phosphate <=> D-Ribose 5-phosphate (R01057, EC 5.4.2.2). Catalysed by phosphoglucomutase: Bun01g_30420.
XTP => Xanthosine 5'-phosphate. XTP + H2O <=> Xanthosine 5'-phosphate + Diphosphate (R02720, EC 3.6.1.66). Catalysed by XTP/dITP diphosphohydrolase: Bun01g_08050.
dITP => 2'-Deoxyinosine 5'-phosphate. dITP + H2O <=> 2'-Deoxyinosine 5'-phosphate + Diphosphate (R03531, EC 3.6.1.66). Catalysed by XTP/dITP diphosphohydrolase: Bun01g_08050.
2',3'-Cyclic AMP => 3'-AMP. 2',3'-Cyclic AMP + H2O <=> 3'-AMP (R03537, EC 3.1.4.16). Catalysed by 2',3'-cyclic-nucleotide 2'-phosphodiesterase / 3'-nucleotidase: Bun01g_22830.
3'-AMP => Adenosine. 3'-AMP + H2O <=> Adenosine + Orthophosphate (R01562, EC 3.1.3.6). Catalysed by 2',3'-cyclic-nucleotide 2'-phosphodiesterase / 3'-nucleotidase: Bun01g_22830; 5'/3'-nucleotidase: surE.
2',3'-Cyclic GMP => Guanosine 3'-phosphate. 2',3'-Cyclic GMP + H2O <=> Guanosine 3'-phosphate (R05135, EC 3.1.4.16). Catalysed by 2',3'-cyclic-nucleotide 2'-phosphodiesterase / 3'-nucleotidase: Bun01g_22830.
Guanosine 3'-phosphate => Guanosine. Guanosine 3'-phosphate + H2O <=> Guanosine + Orthophosphate (R02148, EC 3.1.3.6). Catalysed by 2',3'-cyclic-nucleotide 2'-phosphodiesterase / 3'-nucleotidase: Bun01g_22830; 5'/3'-nucleotidase: surE.
Sulfate => Adenylyl sulfate. ATP + Sulfate <=> Diphosphate + Adenylyl sulfate (R00529, EC 2.7.7.4). Catalysed by sulfate adenylyltransferase subunit 1: cysN (Bun01g_21970); sulfate adenylyltransferase subunit 2: cysD (Bun01g_21960).
Adenylyl sulfate => 3'-Phosphoadenylyl sulfate. ATP + Adenylyl sulfate <=> ADP + 3'-Phosphoadenylyl sulfate (R00509, EC 2.7.1.25). Catalysed by adenylylsulfate kinase: cysC (Bun01g_21950).

Modules complete in this genome:
PRPP biosynthesis, ribose-5P => PRPP (M00005)
